Lipoprotein biosynthesis (signal peptide cleavage) in Blastochloris viridis

Class: Protein modification. Proteins placed by automatic annotation (unreviewed entries).

Other members. Genes: lspA (BVIRIDIS_21450, A0A0S4Q3K2)
